One subsystem of EMBL GEMs Nioella nitratireducens SSW136, a genome-scale metabolic model of Nioella nitratireducens SSW136: 4 reactions and 2 genes.
The model file names no subsystems; reactions are grouped by the subsystem or pathway that their identifiers have in BiGG, VMH, KEGG or MetaCyc, so a group may be only a fragment of its pathway.

1. Aldehyde dehydrogenase  formaldehyde  NAD, EC 1.2.1.46
   Formaldehyde + H2O + NAD+ -> Formate + 2 H+ + NADH  (cytosol)
   Genes: WP_071672517.1 or WP_071672542.1

2. Formyl coa hydrolase, EC 3.1.2.10
   Formyl-CoA + H2O -> CoA + Formate + H+  (cytosol)

3. MYCTR
   NADP+ + 2 Mycothiol (reduced) <-> H+ + NADPH + Mycothiol (oxidized - dimer)  (cytosol)

4. MYCTR2
   Oxidized glutathione + 2 Mycothiol (reduced) <-> 2 Reduced glutathione + Mycothiol (oxidized - dimer)  (cytosol)

Genes: WP_071672517.1, WP_071672542.1

Subsystem: Redox Metabolism